Organism: Punica granatum
Source: MapMan bin assignment (PLAZA 5.0)

MCM8-9 auxiliary complex (2):
PGR004G1754, PGR142G0624

CDC45-recruitment factor (1):
PGR142G1980

Replicated checkpoint protein (1):
PGR044G2031

GINS fork maintenance complex (4):
PGR031G0191, PGR044G1343, PGR102G1320, PGR142G0483

MapMan bin: Cell cycle organisation > DNA replication > initiation
Identifier: 13.2.2
Parent bin: Cell cycle organisation > DNA replication
Child terms with annotated genes: Cell cycle organisation > DNA replication > initiation > MCM8-9 auxiliary complex (2); Cell cycle organisation > DNA replication > initiation > CDC45-recruitment factor (MCM10) (1); Cell cycle organisation > DNA replication > initiation > replicated DNA checkpoint protein (TopBP1) (1); Cell cycle organisation > DNA replication > initiation > GINS DNA replication fork maintenance complex (4)
